Chromatin organisation > post-translational histone modification > histone acetylation > SIRTUIN-type histone deacetylase (SRT)
Chenopodium quinoa, MapMan bin assignment (MapMan store resource 546)

Identifier: 12.3.2.5
Parent bin: Chromatin organisation > post-translational histone modification > histone acetylation

Genes assigned to this bin (4):
aur62000523-ra, aur62006868-ra, aur62017106-ra, aur62036459-ra
